A KEGG organism pathway
Organism: Phasianus colchicus (Ring-necked pheasant) (Eukaryotes > Animals > Birds > Galliformes)
Genes are placed on KEGG's reference pathway by orthology. The organism may not use every step.

[Interactions and regulation (reference wiring, genes placed by orthology)]
  Key: -> activation, -| inhibition, => induced expression, =| repressed expression, --- binding, -+- dissociation, ..> indirect effect, -/- lost interaction, ... state change.
  CASP3 -> XKR8 group (XKR8, XKR9, XKR7, XKR4)
  CASP3 -| ATP8A1 group (ATP8A1, ATP8A2, ATP11C, ATP11B, ATP11A)
  XKR8 group --- BSG
  XKR8 group ... Phosphatidylserine
  Phosphatidylserine --- MFGE8; GAS6; PROS1; 116232110 [TIMD4]/116232111 [HAVCR1]; STAB1/STAB2
  MFGE8 --- ITGAV
  ITGAV --- ITGB5
  ITGB5 --- PTK2
  PTK2 phosphorylates BCAR1
  BCAR1 --- CRK/CRKL
  CRK/CRKL -> DOCK1 (binding/association)
  DOCK1 -> RAC1
  RAC1 -> ABCA7/ABCA1
  GAS6 --- MERTK; 116240253 [AXL]; TYRO3
  MERTK -> MAPK1 (indirect effect)
  MAPK1 => PTGS2; ATP2A3/ATP2A2 (indirect effect)
  PTGS2 -> Prostaglandin E2 (indirect effect)
  Prostaglandin E2 -> PTGER2/PTGER4
  PTGER2/PTGER4 -> CREB1 (indirect effect)
  CREB1 => B9D2
  ATP2A3/ATP2A2 -| CAMK2D group (CAMK2D, CAMK2B, CAMK2A, CAMK2G) (indirect effect)
  CAMK2D group phosphorylates MAPK14 group (MAPK14, MAPK13, MAPK12, MAPK11)
  MAPK14 group phosphorylates MAPKAPK2
  MAPKAPK2 ... ALOX5 (phosphorylation)
  116240253 [AXL] --- ELMO1
  ELMO1 --- DOCK1
  TYRO3 --- ELMO1
  PROS1 --- MERTK; TYRO3
  116232110 [TIMD4]/116232111 [HAVCR1] -> RAC1
  STAB1/STAB2 --- GULP1
  GULP1 -> RAC1
  ATP8A1 group --- CDC50A/CMSS1
  ATP8A1 group ... Phosphatidylserine
  ATP --- P2RY2/P2RY6/P2RY12
  UTP --- P2RY2/P2RY6/P2RY12
  Sphingosine 1-phosphate --- S1PR1
  S1PR1 -> NFATC2/NFATC1/NFATC3
  NFATC2/NFATC1/NFATC3 => HIF1A/ARNT
  CX3CL1 --- CX3CR1
  CX3CR1 => MERTK (indirect effect)
  THBS1 --- CD36
  CD36 -> MAP2K1/MAP2K2 (indirect effect)
  MAP2K1/MAP2K2 phosphorylates MAPK1
  ANO6 group (ANO6, ANO3, ANO4, ANO5, ANO9) ... Phosphatidylserine
  CALR3/CALR --- LRP1
  LRP1 --- GULP1
  CD47 --- 116227973 [SIRPA_B1_G]/116227979 [SIRPA_B1_G]
  116227973 [SIRPA_B1_G]/116227979 [SIRPA_B1_G] -> PTPN6; PTPN11/116242713 [PTPN11]; PECAM1
  PECAM1 -> PTPN6
  PECAM1 --- PECAM1
  ADAM17 group (ADAM17, ADAM10, ADAM9, 116231555 [ADAM9]) -| MERTK
  MEGF11/MEGF10 --- GULP1
  SCARF1 --- GULP1
  JAK2 phosphorylates MAPK1
  MAPK1 -> CEBPB
  CEBPB => PPARG
  PPARG --- RXRA
  PPARG => MERTK; GAS6; MFGE8; CD36
  RAB5A/RAB5B/RAB5C --- TGFBRAP1 group (TGFBRAP1, VPS8, VPS11, VPS16, VPS18, VPS33A)
  S-Adenosyl-L-methionine -> DNMT3A
  DNMT3A -| DUSP4 group (DUSP4, DUSP5, DUSP16, DUSP7, DUSP8) (indirect effect)
  DUSP4 group -| MAPK1
  NAD+ -> SIRT1
  SIRT1 -> PBX1
  PBX1 => IL10
  SLC66A1L/SLC66A1 ... L-Arginine
  VPS11 group (VPS11, VPS16, VPS18, VPS33A, VPS39, VPS41) --- RAB7A/RAB7B
  116238141 [LIPA]/116238146 [LIPA] -> NR1H3; PPARD/PPARG
  NR1H3 => ABCA7/ABCA1; B9D2
  PLA2G15 -> PPARD/PPARG

[Genes]
  CASP3 (116238124): caspase-3 [K02187; EC 3.4.22.56]
  CASP7 (116231613): caspase-7 isoform X1 [K04397; EC 3.4.22.60]
  116228215: caspase-1-like isoform X1 [K01370; EC 3.4.22.36]
  PANX1 (116244441): pannexin-1 isoform X1 [K03443]
  P2RY2 (116237126): P2Y purinoceptor 2 isoform X1 [K04269]
  P2RY6 (116237134): P2Y purinoceptor 6 [K04272]
  P2RY12 (116235446): P2Y purinoceptor 12 [K04298]
  SPHK1 (116232614): sphingosine kinase 1 [K04718; EC 2.7.1.91]
  S1PR1 (116243530): sphingosine 1-phosphate receptor 1 [K04288]
  PLA2G6 (116233337): 85/88 kDa calcium-independent phospholipase A2 [K16343; EC 3.1.1.4]
  ABCA7 (116235807): phospholipid-transporting ATPase ABCA7 [K05641]
  ABCA1 (116238178): phospholipid-transporting ATPase ABCA1 isoform X1 [K05641]
  GPR132 (116236784): probable G-protein coupled receptor 132 [K08426]
  ADAM17 (116240757): disintegrin and metalloproteinase domain-containing protein 17 [K06059; EC 3.4.24.86]
  ADAM10 (116244652): disintegrin and metalloproteinase domain-containing protein 10 [K06704; EC 3.4.24.81]
  CX3CL1 (116243807): fractalkine [K05508]
  CX3CR1 (116227215): CX3C chemokine receptor 1 [K04192]
  NFATC2 (116244382): nuclear factor of activated T-cells, cytoplasmic 2 isoform X1 [K17332]
  NFATC1 (116239690): nuclear factor of activated T-cells, cytoplasmic 1 isoform X1 [K04446]
  NFATC3 (116243737): nuclear factor of activated T-cells, cytoplasmic 3 isoform X1 [K17333]
  HIF1A (116236603): hypoxia-inducible factor 1-alpha [K08268]
  ARNT (116238443): aryl hydrocarbon receptor nuclear translocator isoform X1 [K09097]
  JAK2 (116237171): tyrosine-protein kinase JAK2 isoform X1 [K04447; EC 2.7.10.2]
  MAPK1 (116228725): mitogen-activated protein kinase 1 isoform X1 [K04371; EC 2.7.11.24]
  CEBPB (116243437): CCAAT/enhancer-binding protein beta [K10048]
  PPARG (116239018): peroxisome proliferator-activated receptor gamma isoform X1 [K08530]
  RXRA (116234312): retinoic acid receptor RXR-alpha [K08524]
  MFGE8 (116225392): lactadherin isoform X1 [K17253]
  GAS6 (116242786): growth arrest-specific protein 6 [K05464]
  MERTK (116231843): tyrosine-protein kinase Mer isoform X1 [K05117; EC 2.7.10.1]
  CD36 (116228438): platelet glycoprotein 4 [K06259]
  THBS1 (116229306): thrombospondin-1 [K16857]
  MAP2K1 (116225470): dual specificity mitogen-activated protein kinase kinase 1 [K04368; EC 2.7.12.2]
  MAP2K2 (116235833): dual specificity mitogen-activated protein kinase kinase 2 isoform X1 [K04369; EC 2.7.12.2]
  PTGS2 (116238667): prostaglandin G/H synthase 2 [K11987; EC 1.14.99.1]
  PTGER2 (116234627): prostaglandin E2 receptor EP2 subtype [K04259]
  PTGER4 (116229820): prostaglandin E2 receptor EP4 subtype [K04261]
  DNMT3A (116230682): DNA (cytosine-5)-methyltransferase 3A isoform X1 [K17398; EC 2.1.1.37]
  CREB1 (116234000): cyclic AMP-responsive element-binding protein 1 [K05870]
  B9D2 (116241290): transforming growth factor beta-1 proprotein-like [K13375]
  ATP2A3 (116228180): sarcoplasmic/endoplasmic reticulum calcium ATPase 3 isoform X1 [K05853; EC 7.2.2.10]
  ATP2A2 (116228619): sarcoplasmic/endoplasmic reticulum calcium ATPase 2 [K05853; EC 7.2.2.10]
  CAMK2D (116231255): calcium/calmodulin-dependent protein kinase type II subunit delta isoform X1 [K04515; EC 2.7.11.17]
  CAMK2B (116231328): calcium/calmodulin-dependent protein kinase type II subunit beta isoform X1 [K04515; EC 2.7.11.17]
  CAMK2A (116232152): calcium/calmodulin-dependent protein kinase type II subunit alpha isoform X1 [K04515; EC 2.7.11.17]
  CAMK2G (116235083): calcium/calmodulin-dependent protein kinase type II subunit gamma isoform X1 [K04515; EC 2.7.11.17]
  MAPK14 (116238776): mitogen-activated protein kinase 14 isoform X1 [K04441; EC 2.7.11.24]
  MAPK13 (116238777): mitogen-activated protein kinase 13 [K04441; EC 2.7.11.24]
  MAPK12 (116243637): mitogen-activated protein kinase 12 [K04441; EC 2.7.11.24]
  MAPK11 (116243644): mitogen-activated protein kinase 11 [K04441; EC 2.7.11.24]
  MAPKAPK2 (116236993): MAP kinase-activated protein kinase 2 [K04443; EC 2.7.11.1]
  ALOX5 (116238154): arachidonate 5-lipoxygenase [K00461; EC 1.13.11.34]
  DUSP4 (116231154): dual specificity protein phosphatase 4 [K04459; EC 3.1.3.16, 3.1.3.48]
  DUSP5 (116231631): dual specificity protein phosphatase 5 [K04459; EC 3.1.3.16, 3.1.3.48]
  DUSP16 (116235192): dual specificity protein phosphatase 16 [K04459; EC 3.1.3.16, 3.1.3.48]
  DUSP7 (116239324): dual specificity protein phosphatase 7 [K04459; EC 3.1.3.16, 3.1.3.48]
  DUSP8 (116242923): dual specificity protein phosphatase 8 isoform X1 [K04459; EC 3.1.3.16, 3.1.3.48]
  ANO6 (116226638): anoctamin-6 [K19500]
  ANO3 (116237956): anoctamin-3 [K19498]
  ANO4 (116233467): anoctamin-4 [K19499]
  ANO5 (116237807): anoctamin-5 isoform X1 [K19480]
  ANO9 (116237939): anoctamin-9 [K19503]
  BSG (116235825): basigin isoform X1 [K06535]
  XKR8 (116230125): XK-related protein 8 [K26813]
  XKR9 (116236236): XK-related protein 9 [K26814]
  XKR7 (116227757): XK-related protein 7 [K26811]
  XKR4 (116242167): XK-related protein 4 [K26811]
  ATP8A1 (116225881): phospholipid-transporting ATPase IA isoform X1 [K14802; EC 7.6.2.1]
  ATP8A2 (116244278): phospholipid-transporting ATPase IB isoform X1 [K14802; EC 7.6.2.1]
  ATP11C (116229654): phospholipid-transporting ATPase IG isoform X1 [K26934; EC 7.6.2.1]
  ATP11B (116235423): probable phospholipid-transporting ATPase IF isoform X1 [K26934; EC 7.6.2.1]
  ATP11A (116242795): probable phospholipid-transporting ATPase IH isoform X1 [K26934; EC 7.6.2.1]
  CDC50A (116240468): cell cycle control protein 50A [K26935]
  CMSS1 (116242329): LOW QUALITY PROTEIN: protein CMSS1 [K26935]
  PROS1 (116226936): vitamin K-dependent protein S [K03908]
  ITGAV (116235937): integrin alpha-V [K06487]
  ITGB5 (116227388): integrin beta-5 [K06588]
  116240253: tyrosine-protein kinase receptor UFO-like [K05115; EC 2.7.10.1]
  TYRO3 (116229207): tyrosine-protein kinase receptor TYRO3 [K05116; EC 2.7.10.1]
  116232110: T-cell immunoglobulin and mucin domain-containing protein 4-like [K26936]
  116232111: hepatitis A virus cellular receptor 1 homolog isoform X1 [K20413]
  STAB1 (116239342): stabilin-1 [K19020]
  STAB2 (116226781): stabilin-2 [K19013]
  PTK2 (116227775): focal adhesion kinase 1 isoform X1 [K05725; EC 2.7.10.2]
  BCAR1 (116243714): breast cancer anti-estrogen resistance protein 1 isoform X1 [K05726]
  CRK (116228099): adapter molecule crk isoform X1 [K04438]
  CRKL (116228476): crk-like protein isoform X1 [K04438]
  ELMO1 (116227246): engulfment and cell motility protein 1 isoform X1 [K12366]
  DOCK1 (116231526): dedicator of cytokinesis protein 1 isoform X1 [K13708]
  RAC1 (116237664): ras-related C3 botulinum toxin substrate 1 [K04392]
  116231555: disintegrin and metalloproteinase domain-containing protein 9-like [K06834; EC 3.4.24.-]
  ADAM9 (116234521): disintegrin and metalloproteinase domain-containing protein 9-like [K06834; EC 3.4.24.-]
  CALR3 (116235692): calreticulin-3 [K08057]
  CALR (116243073): calreticulin [K08057]
  LRP1 (116239836): prolow-density lipoprotein receptor-related protein 1 isoform X1 [K04550]
  MEGF11 (116225594): multiple epidermal growth factor-like domains protein 11 [K24068]
  MEGF10 (116239128): multiple epidermal growth factor-like domains protein 10 [K24068]
  SCARF1 (116228089): scavenger receptor class F member 1 [K24318]
  GULP1 (116235943): PTB domain-containing engulfment adapter protein 1 [K23285]
  RAB17 (116236046): ras-related protein Rab-17 [K07909]
  RAB5A (116227097): ras-related protein Rab-5A [K07887]
  RAB5B (116239276): ras-related protein Rab-5B [K07888]
  RAB5C (116233614): ras-related protein Rab-5C [K07889]
  TGFBRAP1 (116236519): transforming growth factor-beta receptor-associated protein 1 [K20177]
  VPS8 (116231032): vacuolar protein sorting-associated protein 8 homolog [K20178]
  VPS11 (116233017): vacuolar protein sorting-associated protein 11 homolog isoform X1 [K20179]
  VPS16 (116225626): vacuolar protein sorting-associated protein 16 homolog [K20180]
  VPS18 (116229193): vacuolar protein sorting-associated protein 18 homolog [K20181]
  VPS33A (116228600): vacuolar protein sorting-associated protein 33A [K20182]
  RAB14 (116234355): ras-related protein Rab-14 [K07881]
  VPS39 (116229216): vam6/Vps39-like protein isoform X1 [K20183]
  VPS41 (116232796): vacuolar protein sorting-associated protein 41 homolog [K20184]
  RAB7A (116238244): ras-related protein Rab-7a [K07897; EC 3.6.5.2]
  RAB7B (116236971): ras-related protein Rab-7b [K07898]
  SLC66A1L (116235475): putative uncharacterized protein SLC66A1L isoform X1 [K23678]
  SLC66A1 (116242474): lysosomal amino acid transporter 1 homolog [K23678]
  ARG2 (116229286): arginase-2, mitochondrial [K01476; EC 3.5.3.1]
  ODC1 (116240520): ornithine decarboxylase [K01581; EC 4.1.1.17]
  CH25H (116238153): cholesterol 25-hydroxylase [K10223; EC 1.14.99.38]
  NR1H3 (116229157): oxysterols receptor LXR-alpha [K08536]
  CPT1A (116239027): carnitine O-palmitoyltransferase 1, liver isoform [K08765; EC 2.3.1.21]
  UQCRFS1 (116243761): cytochrome b-c1 complex subunit Rieske, mitochondrial [K00411; EC 7.1.1.8]
  SIRT1 (116234997): NAD-dependent protein deacetylase sirtuin-1 isoform X1 [K11411; EC 2.3.1.286]
  PBX1 (116230473): pre-B-cell leukemia transcription factor 1 isoform X1 [K09355]
  IL10 (116237044): interleukin-10 [K05443]
  116238141: lysosomal acid lipase/cholesteryl ester hydrolase-like [K01052; EC 3.1.1.13]
  116238146: putative lysosomal acid lipase/cholesteryl ester hydrolase [K01052; EC 3.1.1.13]
  PLA2G15 (116243631): group XV phospholipase A2 [K06129; EC 3.1.1.5]
  PPARD (116236906): peroxisome proliferator-activated receptor delta isoform X1 [K04504]
  SLC2A1 (116238363): solute carrier family 2, facilitated glucose transporter member 1 [K07299]
  SLC16A1 (116236950): monocarboxylate transporter 1 [K08179]
  SGK1 (116240381): serine/threonine-protein kinase Sgk1 isoform X1 [K13302; EC 2.7.11.1]
  CD47 (116242430): leukocyte surface antigen CD47 isoform X1 [K06266]
  CD24 (116240581): signal transducer CD24 [K06469]
  PECAM1 (116232449): platelet endothelial cell adhesion molecule isoform X1 [K06471]
  116227973: tyrosine-protein phosphatase non-receptor type substrate 1-like [K06551]
  116227979: LOW QUALITY PROTEIN: tyrosine-protein phosphatase non-receptor type substrate 1-like [K06551]
  PTPN6 (116240006): tyrosine-protein phosphatase non-receptor type 6 isoform X1 [K05697; EC 3.1.3.48]
  PTPN11 (116228565): tyrosine-protein phosphatase non-receptor type 11 [K07293; EC 3.1.3.48]
  116242713: tyrosine-protein phosphatase non-receptor type 11-like [K07293; EC 3.1.3.48]

This pathway is Efferocytosis - Phasianus colchicus (Ring-necked pheasant).
KEGG pathway pcoc04148
Class: Cellular Processes > Transport and catabolism
